Phytohormone action > cytokinin > conjugation and degradation > UDP-dependent glycosyl transferase
Triticum turgidum, MapMan bin assignment (PLAZA 5.0)

Identifier: 11.4.3.1
Parent bin: Phytohormone action > cytokinin > conjugation and degradation

Genes assigned to this bin (12):
TRITD2Bv1G225900, TRITD3Bv1G066620, TRITD2Bv1G046300, TRITD2Av1G241750, TRITD2Bv1G202540, TRITD2Av1G241850, TRITD2Av1G036050, TRITD2Bv1G202650, TRITD2Bv1G202690, TRITD2Av1G241780, TRITD2Av1G241790, TRITD2Av1G263380
